Urea degradation in Pseudomonas jessenii

Class: Nitrogen metabolism. Proteins placed by automatic annotation (unreviewed entries).

Sub-pathway: CO(2) and NH(3) from urea (urease route)
Step 1 of 1: urease (EC 3.5.1.5). Genes: ureB (SAMN04490187_1528, A0A231G6S5), ureA (SAMN04490187_1531, A0A231G6U6), ureC (SAMN04490187_1527, A0A231G6V3), ureA (FHG55_00620, A0A2V4KH09), ureB (FHG55_00635, A0A5C4L449), ureC (FHG55_00640, A0A5C4L5T7)
  urea + 2 H2O + H(+) = hydrogencarbonate + 2 NH4(+) [RHEA:20557]
